Organism: Methanohalobium evestigatum Z-7303, genome GCF_000196655.1 (Euryarchaeota); 11 of 14 orthologous groups of one pathway present.

- ArlA, Archaellin (archaeal flagellin) ArlA/FlaB (COG1681): METEV_RS03570 (WP_013194193.1, 235 aa), METEV_RS03575 (WP_013194194.1, 244 aa), METEV_RS11575 (WP_049891320.1, 308 aa)
- ArlJ, Archaellum membrane component ArlJ/FlaJ (COG1955): METEV_RS02535 (WP_013193991.1, 750 aa), METEV_RS06535 (WP_013194741.1, 550 aa)
- ArlH, Archaellum ATP-binding component ArlH/FlaH (COG2874): METEV_RS06545 (WP_013194743.1, 231 aa)
- ArlD, Archaellum component ArlD/ArlE/FlaD/FlaE (COG3351): METEV_RS02400 (WP_013193965.1, 1048 aa), METEV_RS06560 (WP_013194746.1, 374 aa)
- ArlC, Archaellum component ArlC/FlaC (COG3352): METEV_RS06560 (WP_013194746.1, 374 aa)
- ArlF, Archaellum component ArlF, ArlF/FlaF/FlaG flagellin family (COG3353): METEV_RS06555 (WP_013194745.1, 144 aa)
- ArlG, Archaellum component ArlG, ArlG/FlaF/FlaG flagellin family (COG3354): METEV_RS06550 (WP_013194744.1, 166 aa)
- AbfR1, Transcriptional regulator of archaellar biosynthesis/biofilm formation AfbR (COG3355): METEV_RS00975 (WP_013193694.1, 124 aa), METEV_RS04900 (WP_013194448.1, 132 aa), METEV_RS06375 (WP_013194713.1, 132 aa)
- ArnR, Transcriptional regulator of archaellar expression ArnR (COG4742): METEV_RS03760 (WP_013194233.1, 270 aa), METEV_RS05530 (WP_013194563.1, 267 aa), METEV_RS08540 (WP_013195114.1, 258 aa), METEV_RS11310 (WP_013195642.1, 261 aa)
- ArlK, Pre-archaellin peptidase ArlK/FlaK/PibD, includes N-terminal A24 peptidase domain (COG6082): METEV_RS03425 (WP_013194166.1, 255 aa)
- CheF, Archaeal chemotaxis protein CheF (COG2469): METEV_RS03545 (WP_049890931.1, 195 aa)
Not found in this genome: ArlX (COG6090), EarA (COG3373), TbsP (COG6084)

Pathway or system: Archaella.
